Organism: Brassica oleracea var. oleracea
Source: Boleracea_oleraceaCyc enzyme list, placed on PMN pathways by enzyme name (computationally predicted pathway/genome database)

Steps:
1. geranylgeranyl diphosphate => (-)-ent-copalyl diphosphate (EC 5.5.1.13)
   enzyme: ent-copalyl diphosphate synthase, encoded by Bo9g006080
2. (-)-ent-copalyl diphosphate => diphosphate + ent-kaurene (EC 4.2.3.19)
   enzyme: ent-kaurene synthase, encoded by Bo6g123900
3. H+ + ent-kaurene + dioxygen + NADPH => H2O + NADP+ + ent-kaurenol (EC 1.14.13.78)
   enzyme: ent-kaur-16-ene oxidase, encoded by Bo7g095640
4. ent-kaurenol + NADPH + H+ + dioxygen => ent-kaurenal + NADP+ + 2 H2O (EC 1.14.13.78)
   enzyme: ent-kaurenol 19-dehydrogenase, encoded by Bo7g095640
5. ent-kaurenal + NADPH + dioxygen => ent-kaur-16-en-19-oate + NADP+ + H2O (EC 1.14.13.78)
   enzyme: ent-kaurenal 19-hydroxylase, encoded by Bo7g095640
6. H+ + ent-kaur-16-en-19-oate + dioxygen + NADPH => ent-7α-hydroxykaur-16-en-19-oate + H2O + NADP+ (EC 1.14.13.79)
   enzyme: ent-kaurenoate monooxygenase, encoded by Bo5g005280, Bo8g068720, Bo4g045970, Bo2g134830, Bo9g177380
7. ent-7α-hydroxykaur-16-en-19-oate + NADPH + H+ + dioxygen => gibberellin A12-aldehyde + NADP+ + 2 H2O (EC 1.14.13.79)
   no enzyme is linked to this step in the database
8. gibberellin A12-aldehyde + NADPH + dioxygen => gibberellin A12 + NADP+ + H2O (EC 1.14.13.79)
   enzyme: GA12-aldehyde monooxygenase, encoded by Bo5g005280, Bo8g068720, Bo4g045970, Bo2g134830, Bo9g177380

Genes (8): Bo9g006080, Bo6g123900, Bo7g095640, Bo5g005280, Bo8g068720, Bo4g045970, Bo2g134830, Bo9g177380

Pathway name: superpathway of gibberellin GA12 biosynthesis

Identifier: PWY-5053
Pathway class: Gibberellin and Gibberellin Precursor Biosynthesis
Sub-pathways: GA12 biosynthesis; ent-kaurene biosynthesis I
Linked pathways: geranylgeranyl diphosphate -> geranylgeranyl diphosphate biosynthesis
Evidence in the reference record: computational

Summary (from the reference record of this pathway):
Note: The existence of this superpathway in poplar has been computationally predicted. A preliminary review by a curator indicates that the pathway might be relevant in poplar. Most importantly, GA12, which is derived from ent-kaurene, and many of its downstream products have been detected in Populus species [PMID 10888850, 11941469, 11867101, 19228336] and the steps of GA12 biosynthesis appear to be conserved among higher plants [PMID 16236158]. In addition, there is evidence for the transcription of a putative ent-copalyl diphosphate synthase in Populus tremula [PMID 16236158]. Nevertheless, the existence of this pathway in poplar has not been experimentally verified. For more information on the pathway please refer to the corresponding PlantCyc pathway linked to this page and please refer to the component subpathways linked to this pathway.
